Pathway: Cysteine and methionine metabolism - Chamaea fasciata (wrentit)
KEGG pathway cfai00270
Organism: Chamaea fasciata (wrentit) (Eukaryotes > Animals > Birds > Passeriformes)
Genes are placed on KEGG's reference pathway by orthology. The organism may not use every step.
Only part of this genome's gene assignments is listed here.
Class: Metabolism > Amino acid metabolism

[Methionine salvage pathway (module M00034, partly present)]
Step 1: L-Methionine => S-Adenosyl-L-methionine. Orthophosphate + Diphosphate + S-Adenosyl-L-methionine <=> ATP + L-Methionine + H2O (R00177, EC 2.5.1.6). Catalysed by S-adenosylmethionine synthetase: MAT1A (136294096), MAT2B (136297335), MAT2A (136302658).
Step 2: S-Adenosyl-L-methionine => S-Adenosylmethioninamine. S-Adenosyl-L-methionine + H+ <=> S-Adenosylmethioninamine + CO2 (R00178, EC 4.1.1.50). Catalysed by S-adenosylmethionine decarboxylase: AMD1 (136287062).
Step 3: S-Adenosylmethioninamine => 5'-Methylthioadenosine. Reaction R01920.
Step 4: 5'-Methylthioadenosine => 5-Methylthio-D-ribose. Reaction R01401.
Step 5: 5-Methylthio-D-ribose => S-Methyl-5-thio-D-ribose 1-phosphate. Reaction R04143.
- Alternative to steps 4-5: 5'-Methylthioadenosine => S-Methyl-5-thio-D-ribose 1-phosphate. 5'-Methylthioadenosine + Orthophosphate <=> Adenine + S-Methyl-5-thio-D-ribose 1-phosphate (R01402, EC 2.4.2.28). Catalysed by 5'-methylthioadenosine phosphorylase: MTAP (136288413).
Step 6: S-Methyl-5-thio-D-ribose 1-phosphate => S-Methyl-5-thio-D-ribulose 1-phosphate. Reaction R04420.
Step 7: S-Methyl-5-thio-D-ribulose 1-phosphate => 2,3-Diketo-5-methylthiopentyl-1-phosphate. S-Methyl-5-thio-D-ribulose 1-phosphate <=> 2,3-Diketo-5-methylthiopentyl-1-phosphate + H2O (R07392, EC 4.2.1.109). Catalysed by methylthioribulose-1-phosphate dehydratase: APIP (136292306).
Step 8: 2,3-Diketo-5-methylthiopentyl-1-phosphate => 2-Hydroxy-3-keto-5-methylthiopentenyl-1-phosphate. Reaction R07393.
Step 9: 2-Hydroxy-3-keto-5-methylthiopentenyl-1-phosphate => 1,2-Dihydroxy-5-(methylthio)pent-1-en-3-one. Reaction R07394.
- Alternative to steps 8-9: 2,3-Diketo-5-methylthiopentyl-1-phosphate => 1,2-Dihydroxy-5-(methylthio)pent-1-en-3-one. 2,3-Diketo-5-methylthiopentyl-1-phosphate + H2O <=> 1,2-Dihydroxy-5-(methylthio)pent-1-en-3-one + Orthophosphate (R07395, EC 3.1.3.77). Catalysed by enolase-phosphatase E1: ENOPH1 (136291477).
Step 10: 1,2-Dihydroxy-5-(methylthio)pent-1-en-3-one => 4-Methylthio-2-oxobutanoic acid. 1,2-Dihydroxy-5-(methylthio)pent-1-en-3-one + Oxygen <=> 4-Methylthio-2-oxobutanoic acid + Formate (R07364, EC 1.13.11.54). Catalysed by 1,2-dihydroxy-3-keto-5-methylthiopentene dioxygenase: ADI1 (136287283).
Step 11: 4-Methylthio-2-oxobutanoic acid => L-Methionine. 4-Methylthio-2-oxobutanoic acid + L-Glutamate <=> L-Methionine + 2-Oxoglutarate (R07396, EC 2.6.1.5). Catalysed by tyrosine aminotransferase: TAT (136295848).

[Methionine degradation (module M00035, partly present)]
Step 1: L-Methionine => S-Adenosyl-L-methionine. Reaction R00177 (MAT1A, MAT2B, MAT2A), as in step 1 of module M00034.
Step 2: S-Adenosyl-L-methionine => S-Adenosyl-L-homocysteine. S-Adenosyl-L-methionine + DNA cytosine <=> S-Adenosyl-L-homocysteine + 5-Methylcytosine in DNA (R04858, EC 2.1.1.37). Catalysed by DNA (cytosine-5)-methyltransferase 1: DNMT1 (136304839); DNA (cytosine-5)-methyltransferase 3: DNMT3A (136287440).
Step 3: S-Adenosyl-L-homocysteine => L-Homocysteine. S-Adenosyl-L-homocysteine + H2O <=> Adenosine + L-Homocysteine (R00192, EC 3.13.2.1). Catalysed by adenosylhomocysteinase: AHCY (136298294), AHCYL1 (136301042).
Step 4: L-Serine + L-Homocysteine => L-Cystathionine. Reaction R01290.

[Further reactions]
- L-Cystathionine => L-Homocysteine. L-Cystathionine + H2O <=> L-Homocysteine + Ammonia + Pyruvate (R01286, EC 4.4.1.13). Catalysed by kynurenine---oxoglutarate transaminase / cysteine-S-conjugate beta-lyase / glutamine---phenylpyruvate transaminase: KYAT3 (136294609), KYAT1 (136299396).
- L-Homocysteine => L-Methionine. 5-Methyltetrahydrofolate + L-Homocysteine <=> Tetrahydrofolate + L-Methionine (R00946, EC 2.1.1.13). Catalysed by 5-methyltetrahydrofolate--homocysteine methyltransferase: MTR (136286826).
- S-Adenosyl-L-methionine => S-Adenosyl-L-homocysteine. S-Adenosyl-L-methionine + Glycine <=> S-Adenosyl-L-homocysteine + Sarcosine (R00367, EC 2.1.1.20). Catalysed by glycine N-methyltransferase: GNMT (136286245).
- S-Adenosylmethioninamine => 5'-Methylthioadenosine. S-Adenosylmethioninamine + Spermidine <=> 5'-Methylthioadenosine + Spermine (R02869, EC 2.5.1.22). Catalysed by spermine synthase: SMS (136285583).
- 1,2-Dihydroxy-5-(methylthio)pent-1-en-3-one => 3-(Methylthio)propanoate. 1,2-Dihydroxy-5-(methylthio)pent-1-en-3-one + Oxygen <=> 3-(Methylthio)propanoate + Formate + CO (R07363, EC 1.13.11.53). Catalysed by 1,2-dihydroxy-3-keto-5-methylthiopentene dioxygenase: ADI1.
- L-Homocysteine => L-Methionine. Betaine + L-Homocysteine <=> N,N-Dimethylglycine + L-Methionine (R02821, EC 2.1.1.5). Catalysed by betaine-homocysteine S-methyltransferase: 136288289.
- 2-Oxobutanoate <=> (S)-2-Aminobutanoate. (S)-2-Aminobutanoate + 2-Oxoglutarate <=> 2-Oxobutanoate + L-Glutamate (R10991, EC 2.6.1.42). Catalysed by branched-chain amino acid aminotransferase: BCAT1 (136289995).
- (S)-2-Aminobutanoate => gamma-L-Glutamyl-L-2-aminobutyrate. ATP + L-Glutamate + (S)-2-Aminobutanoate <=> ADP + Orthophosphate + gamma-L-Glutamyl-L-2-aminobutyrate (R10993, EC 6.3.2.2). Catalysed by glutamate---cysteine ligase catalytic subunit: GCLC (136287242); glutamate---cysteine ligase regulatory subunit: GCLM (136294581).
- gamma-L-Glutamyl-L-2-aminobutyrate => Ophthalmate. ATP + gamma-L-Glutamyl-L-2-aminobutyrate + Glycine <=> ADP + Orthophosphate + Ophthalmate (R10994, EC 6.3.2.3). Catalysed by glutathione synthase: GSS (136298102).
- 2-Oxobutanoate <=> (S)-2-Aminobutanoate. L-Alanine + 2-Oxobutanoate <=> Pyruvate + (S)-2-Aminobutanoate (R10992, EC 2.6.1.44). Catalysed by alanine-glyoxylate transaminase / (R)-3-amino-2-methylpropionate-pyruvate transaminase: AGXT2 (136288183).
- L-Cysteine <=> Pyruvate. L-Cysteine + H2O <=> Hydrogen sulfide + Pyruvate + Ammonia (R00782, EC 4.4.1.13). Catalysed by kynurenine---oxoglutarate transaminase / cysteine-S-conjugate beta-lyase / glutamine---phenylpyruvate transaminase: KYAT3, KYAT1.
- L-Cysteine => 3-Sulfino-L-alanine. L-Cysteine + Oxygen <=> 3-Sulfino-L-alanine (R00893, EC 1.13.11.20). Catalysed by cysteine dioxygenase: CDO1 (136288337).
- 3-Sulfino-L-alanine => 3-Sulfinylpyruvate. 3-Sulfino-L-alanine + 2-Oxoglutarate <=> 3-Sulfinylpyruvate + L-Glutamate (R02619, EC 2.6.1.1). Catalysed by aspartate aminotransferase, cytoplasmic: GOT1 (136293935); aspartate aminotransferase, mitochondrial: GOT2 (136295810).
- L-Cysteine <=> Mercaptopyruvate. L-Cysteine + 2-Oxoglutarate <=> Mercaptopyruvate + L-Glutamate (R00895, EC 2.6.1.3). Catalysed by cysteine transaminase: CISD1 (136294167).
- Mercaptopyruvate => 3-Mercaptolactate. 3-Mercaptolactate + NAD+ <=> Mercaptopyruvate + NADH + H+ (R03104, EC 1.1.1.27). Catalysed by L-lactate dehydrogenase: LDHB (136289682), LDHA (136292235).
- Mercaptopyruvate => Pyruvate. Mercaptopyruvate + Thioredoxin <=> Hydrogen sulfide + Pyruvate + Thioredoxin disulfide (R03105, EC 2.8.1.2). Catalysed by thiosulfate/3-mercaptopyruvate sulfurtransferase: TST (136289845).
- L-Cysteine <=> Mercaptopyruvate. L-Cysteine + 2-Oxoglutarate <=> Mercaptopyruvate + Glutamate (R00896, EC 2.6.1.1). Catalysed by aspartate aminotransferase, cytoplasmic: GOT1; aspartate aminotransferase, mitochondrial: GOT2.
- L-Cysteate <=> 3-Sulfopyruvate. L-Cysteate + 2-Oxoglutarate <=> 3-Sulfopyruvate + L-Glutamate (R02433, EC 2.6.1.1). Catalysed by aspartate aminotransferase, cytoplasmic: GOT1; aspartate aminotransferase, mitochondrial: GOT2.
- L-Cystine => Thiocysteine. L-Cystine + H2O <=> Pyruvate + Ammonia + Thiocysteine (R02408, EC 4.4.1.13). Catalysed by kynurenine---oxoglutarate transaminase / cysteine-S-conjugate beta-lyase / glutamine---phenylpyruvate transaminase: KYAT3, KYAT1.
- O-Phospho-L-serine <=> 3-Phosphonooxypyruvate. O-Phospho-L-serine + 2-Oxoglutarate <=> 3-Phosphonooxypyruvate + L-Glutamate (R04173, EC 2.6.1.52). Catalysed by phosphoserine aminotransferase: PSAT1 (136288514).
- (2R)-3-Sulfolactate <=> 3-Sulfopyruvate. (2R)-3-Sulfolactate + NAD+ <=> 3-Sulfopyruvate + NADH + H+ (R07136, EC 1.1.1.37). Catalysed by malate dehydrogenase: MDH1 (136286295); malate dehydrogenase: MDH2 (136299944).
